MapMan bin: Coenzyme metabolism > tetrahydrofolate metabolism > p-aminobenzoate biosynthesis
Species: Quercus lobata
Database: MapMan bin assignment (PLAZA 5.0)
Identifier: 7.5.1
Parent bin: Coenzyme metabolism > tetrahydrofolate metabolism
Child terms with annotated genes: Coenzyme metabolism > tetrahydrofolate metabolism > p-aminobenzoate biosynthesis > aminodeoxychorismate synthase (1); Coenzyme metabolism > tetrahydrofolate metabolism > p-aminobenzoate biosynthesis > aminodeoxychorismate lyase (3)

Coenzyme metabolism > tetrahydrofolate metabolism > p-aminobenzoate biosynthesis > aminodeoxychorismate synthase (1):
EMB1997

Coenzyme metabolism > tetrahydrofolate metabolism > p-aminobenzoate biosynthesis > aminodeoxychorismate lyase (3):
- QL08p023820
- LOC115979476 (D-amino-acid transaminase, chloroplastic-like)
- ADCL (D-aminoacid aminotransferase-like PLP-dependent enzymes superfamily protein)
